Clusters of the STRING functional association network
Organism: Giardia lamblia ATCC 50803

Carbohydrate metabolic process, and Carbon metabolism: GL50803_91056, GL50803_8978, GL50803_10324, GL50803_27614, GL50803_11043, GL50803_17143, GL50803_135885, GL50803_16125, GL50803_11448, GL50803_33769, GL50803_11595, GL50803_14285, GL50803_21942, GL50803_12082, GL50803_12108, GL50803_90872, GL50803_93938, GL50803_104031, GL50803_8822, GL50803_29307, GL50803_16363, GL50803_10885, GL50803_113021, GL50803_7195, GL50803_6687, GL50803_15823, GL50803_9704, GL50803_14827, GL50803_3206, GL50803_12150, GL50803_8682, GL50803_14759, GL50803_6226, GL50803_11118, GL50803_10311, GL50803_15127, GL50803_9115, GL50803_13608, GL50803_17254, GL50803_8826, GL50803_21750, GL50803_3331, GL50803_14993, GL50803_17043, GL50803_6184
Carbon metabolism, and Carbohydrate metabolic process: GL50803_91056, GL50803_10324, GL50803_27614, GL50803_11043, GL50803_17143, GL50803_135885, GL50803_16125, GL50803_33769, GL50803_14285, GL50803_21942, GL50803_12082, GL50803_12108, GL50803_90872, GL50803_93938, GL50803_8822, GL50803_16363, GL50803_113021, GL50803_7195, GL50803_6687, GL50803_9704, GL50803_14827, GL50803_3206, GL50803_12150, GL50803_8682, GL50803_14759, GL50803_11118, GL50803_15127, GL50803_9115, GL50803_13608, GL50803_17254, GL50803_8826, GL50803_21750, GL50803_3331, GL50803_14993, GL50803_17043, GL50803_6184
Generation of precursor metabolites and energy, and Pentose phosphate pathway: GL50803_10324, GL50803_27614, GL50803_11043, GL50803_17143, GL50803_135885, GL50803_33769, GL50803_14285, GL50803_90872, GL50803_93938, GL50803_8822, GL50803_6687, GL50803_9704, GL50803_14827, GL50803_3206, GL50803_8682, GL50803_14759, GL50803_11118, GL50803_15127, GL50803_9115, GL50803_13608, GL50803_17254, GL50803_8826, GL50803_21750, GL50803_3331, GL50803_14993, GL50803_17043
Carbon metabolism, and NADP binding: GL50803_10324, GL50803_27614, GL50803_135885, GL50803_33769, GL50803_14285, GL50803_90872, GL50803_93938, GL50803_8822, GL50803_6687, GL50803_9704, GL50803_3206, GL50803_8682, GL50803_14759, GL50803_11118, GL50803_9115, GL50803_13608, GL50803_21750, GL50803_3331, GL50803_14993, GL50803_17043
Glycolytic process, and NADPH regeneration: GL50803_10324, GL50803_27614, GL50803_135885, GL50803_90872, GL50803_93938, GL50803_8822, GL50803_6687, GL50803_9704, GL50803_3206, GL50803_8682, GL50803_14759, GL50803_11118, GL50803_9115, GL50803_14993, GL50803_17043
Glycolytic process: GL50803_135885, GL50803_90872, GL50803_93938, GL50803_8822, GL50803_6687, GL50803_3206, GL50803_11118, GL50803_9115, GL50803_14993, GL50803_17043
Gluconeogenesis, and Glycine, serine and threonine metabolism: GL50803_90872, GL50803_93938, GL50803_8822, GL50803_11118, GL50803_9115
NADPH regeneration, and Integration of energy metabolism: GL50803_10324, GL50803_27614, GL50803_9704, GL50803_8682, GL50803_14759
Tricarboxylic acid cycle, and Cell redox homeostasis: GL50803_33769, GL50803_14285, GL50803_13608, GL50803_21750, GL50803_3331
Arginine biosynthesis, and Oxidoreductase activity, acting on the CH-NH2 group of donors: GL50803_91056, GL50803_21942, GL50803_16363, GL50803_7195, GL50803_12150
Starch and sucrose metabolism: GL50803_8978, GL50803_11448, GL50803_29307, GL50803_15823, GL50803_6226, GL50803_10311
Purine nucleoside metabolic process, and HAD hydrolase, subfamily IA: GL50803_15297, GL50803_12220, GL50803_13272, GL50803_14841, GL50803_112885, GL50803_91348
Amino sugar metabolic process: GL50803_14651, GL50803_15276, GL50803_10829, GL50803_16217, GL50803_14259, GL50803_8245
Pyrimidine metabolism, and Purine metabolism: GL50803_90402, GL50803_2101, GL50803_17451, GL50803_8716, GL50803_7203, GL50803_7511, GL50803_17258, GL50803_14135, GL50803_11301, GL50803_678, GL50803_8364, GL50803_4849, GL50803_15380, GL50803_28234, GL50803_17587, GL50803_9779
Pyrimidine metabolism: GL50803_2101, GL50803_8716, GL50803_678, GL50803_8364, GL50803_15380, GL50803_9779
UTP metabolic process, and Drug ADME: GL50803_90402, GL50803_7203, GL50803_7511, GL50803_14135, GL50803_11301
Mixed, incl. Terpenoid backbone biosynthesis, and Heme binding: UPPS, GL50803_15090, GL50803_6633, GL50803_91252, GL50803_5186, GL50803_17116, GL50803_113133, GL50803_3313, GL50803_14874, GL50803_17063, GL50803_9382, GL50803_7573, GL50803_9089, GL50803_4964, GL50803_4602, GL50803_13667, GL50803_27747, GL50803_24662, GL50803_3287, GL50803_15820, GL50803_7029, GL50803_2972, GL50803_7260, GL50803_7800, GL50803_17193, GL50803_23420, GL50803_8382, GL50803_6335, GL50803_9503, GL50803_32697, GL50803_13889, GL50803_17013, GL50803_15382, GL50803_39312, GL50803_8444, GL50803_15897, GL50803_13962, GL50803_33870, GL50803_114609, hmpA, GL50803_7272
Mixed, incl. Heme binding, and Flavodoxin: GL50803_91252, GL50803_5186, GL50803_17116, GL50803_113133, GL50803_3313, GL50803_14874, GL50803_17063, GL50803_9089, GL50803_4602, GL50803_13667, GL50803_27747, GL50803_2972, GL50803_7260, GL50803_7800, GL50803_17193, GL50803_8382, GL50803_9503, GL50803_13889, GL50803_15382, GL50803_39312, GL50803_8444, GL50803_15897, GL50803_33870, GL50803_114609, hmpA, GL50803_7272
Mixed, incl. NHL repeat, and Short-chain dehydrogenase/reductase SDR: GL50803_5186, GL50803_113133, GL50803_3313, GL50803_14874, GL50803_4602, GL50803_7800, GL50803_17193, GL50803_8382, GL50803_13889, GL50803_15382, GL50803_7272
NHL repeat, and Short-chain dehydrogenase/reductase SDR: GL50803_3313, GL50803_4602, GL50803_17193, GL50803_8382, GL50803_13889, GL50803_15382
Mixed, incl. Sulfur metabolism, and Myb domain, plants: GL50803_5186, GL50803_113133, GL50803_14874, GL50803_7800, GL50803_7272
Heme binding, and Flavodoxin: GL50803_91252, GL50803_17116, GL50803_17063, GL50803_9089, GL50803_27747, GL50803_2972, GL50803_7260, GL50803_15897, GL50803_33870, GL50803_114609, hmpA
Heme: GL50803_17116, GL50803_9089, GL50803_27747, GL50803_2972, hmpA
Flavodoxin, and Pyruvate ferredoxin/flavodoxin oxidoreductase: GL50803_91252, GL50803_17063, GL50803_7260, GL50803_15897, GL50803_114609
Terpenoid backbone biosynthesis, and Ubiquinol biosynthesis: UPPS, GL50803_15090, GL50803_6633, GL50803_9382, GL50803_7573, GL50803_4964, GL50803_24662, GL50803_3287, GL50803_15820, GL50803_7029, GL50803_23420, GL50803_6335, GL50803_32697, GL50803_17013, GL50803_13962
Isoprenoid biosynthetic process: GL50803_6633, GL50803_7573, GL50803_4964, GL50803_3287, GL50803_23420, GL50803_6335, GL50803_13962
Nicotinate and nicotinamide metabolism, and Sirtuin family, catalytic core domain: GL50803_17316, GL50803_11676, GL50803_6757, GL50803_10707, GL50803_10708, GL50803_92618, GL50803_16569, GL50803_31530, GL50803_6942, GL50803_13672, GL50803_9038
Nicotinate and nicotinamide metabolism: GL50803_17316, GL50803_10707, GL50803_10708, GL50803_92618, GL50803_13672
tRNA threonylcarbamoyladenosine modification, and YaeB-like: GL50803_8929, GL50803_17420, GL50803_8191, GL50803_17389, GL50803_16796
GPI anchor metabolic process, and N-Glycan biosynthesis: GL50803_14975, GL50803_17502, GL50803_2753, GL50803_3180, GL50803_15267, GL50803_137685, GL50803_102978, GL50803_113610, GL50803_13896, GL50803_13998, GL50803_15889, GL50803_12174, GL50803_14236
Glycosylphosphatidylinositol (GPI)-anchor biosynthesis, and Putative deacetylase LmbE-like domain superfamily: GL50803_14975, GL50803_17502, GL50803_15267, GL50803_13998, GL50803_12174, GL50803_14236
N-Glycan biosynthesis: GL50803_2753, GL50803_3180, GL50803_137685, GL50803_102978, GL50803_15889
Mixed, incl. Biosynthesis of unsaturated fatty acids, and Pyruvate metabolism: GL50803_15429, GL50803_6497, GL50803_14626, GL50803_15305, GL50803_9088, GL50803_8913, GL50803_8468, GL50803_37452, GL50803_101339, GL50803_7512, GL50803_9008, GL50803_16001, GL50803_88581, GL50803_86440
Biosynthesis of unsaturated fatty acids: GL50803_14626, GL50803_8468, GL50803_101339, GL50803_7512, GL50803_88581
Mixed, incl. Pyruvate metabolism, and Peptidyl-tRNA hydrolase PTH2: GL50803_6497, GL50803_15305, GL50803_9088, GL50803_8913, GL50803_37452, GL50803_86440
Mixed, incl. W2 domain, and Ligase activity, forming phosphoric ester bonds: GL50803_14247, GL50803_23602, GL50803_7522, GL50803_9803, GL50803_7593
Mixed, incl. Phospholipid metabolic process, and Sphingolipid metabolism: GL50803_103074, GL50803_13606, GL50803_11897, GL50803_17579, GL50803_17277, GL50803_6492, GL50803_16737, GL50803_16356, GL50803_16728, GL50803_32657, GL50803_94224, GL50803_8589, GL50803_16495, GL50803_3063, GL50803_12109, GL50803_9829, GL50803_23015, GL50803_14403, GL50803_7259, GL50803_11383, GL50803_115694, GL50803_16906, GL50803_17192, GL50803_10552, GL50803_16558, GL50803_112258, GL50803_5939, GL50803_14787, GL50803_9909, GL50803_24712, GL50803_8173, GL50803_13875, GL50803_15987, GL50803_9353, GL50803_9354, GL50803_14374, GL50803_112811, GL50803_4596, GL50803_7126, GL50803_2692, GL50803_8987, GL50803_11642, GL50803_8210, GL50803_2452, GL50803_112681, GL50803_12066, GL50803_11218, GL50803_15567
Phospholipid metabolic process, and Sec7 domain: GL50803_103074, GL50803_13606, GL50803_11897, GL50803_17579, GL50803_17277, GL50803_6492, GL50803_16356, GL50803_16728, GL50803_8589, GL50803_16495, GL50803_12109, GL50803_9829, GL50803_14403, GL50803_7259, GL50803_115694, GL50803_16906, GL50803_17192, GL50803_16558, GL50803_112258, GL50803_14787, GL50803_9909, GL50803_24712, GL50803_8173, GL50803_13875, GL50803_15987, GL50803_9353, GL50803_9354, GL50803_112811, GL50803_4596, GL50803_7126, GL50803_2692, GL50803_8210, GL50803_2452, GL50803_11218
Phospholipid metabolic process, and Glycerolipid metabolism: GL50803_13606, GL50803_11897, GL50803_17277, GL50803_6492, GL50803_16356, GL50803_16728, GL50803_8589, GL50803_16495, GL50803_12109, GL50803_9829, GL50803_14403, GL50803_7259, GL50803_115694, GL50803_16906, GL50803_17192, GL50803_16558, GL50803_14787, GL50803_9909, GL50803_8173, GL50803_13875, GL50803_15987, GL50803_9354, GL50803_112811, GL50803_4596, GL50803_7126, GL50803_2692, GL50803_8210
Glycerophospholipid metabolism, and Glycerolipid metabolism: GL50803_6492, GL50803_16495, GL50803_9829, GL50803_14403, GL50803_7259, GL50803_16906, GL50803_9909, GL50803_8173, GL50803_15987, GL50803_4596, GL50803_7126, GL50803_2692
